# mRNA surveillance pathway - Malassezia sympodialis
KEGG pathway msym03015
Organism: Malassezia sympodialis (Eukaryotes > Fungi > Basidiomycetes > Malasseziomycetes)
Derived from the reference map by orthology, which does not show that the pathway is active here.
Class: Genetic Information Processing > Translation

The mRNA surveillance pathway is a quality control mechanism that detects and degrades abnormal mRNAs. These pathways include nonsense-mediated mRNA decay (NMD), nonstop mRNA decay (NSD), and no-go decay (NGD). NMD is a mechanism that eliminates mRNAs containing premature translation-termination codons (PTCs). In vertebrates, PTCs trigger efficient NMD when located upstream of an exon junction complex (EJC). Upf3, together with Upf1 and Upf2, may signal the presence of the PTC to the 5'end of the transcript, resulting in decapping and rapid exonucleolytic digestion of the mRNA. In the NSD pathway, which targets mRNAs lacking termination codons, the ribosome is believed to translate through the 3' untranslated region and stall at the end of the poly(A) tail. NSD involves an eRF3-like protein, Ski7p, which is hypothesized to bind the empty A site of the ribosome and recruit the exosome to degrade the mRNA from the 3' end. NGD targets mRNAs with stalls in translation elongation for endonucleolytic cleavage in a process involving the Dom34 and Hbs1 proteins.

## Interactions and regulation (reference wiring, genes placed by orthology)
The complex of MSY001_1910 [FIP1L1] + MSY001_0201 [CPSF3] + MSY001_1444 [CPSF2] + MSY001_3484 [CPSF1] + MSY001_1002 [CPSF4] binds the complex of MSY001_1365 [PFS2] + MSY001_1536 [WDR82] + MSY001_2055 [MPE1] + MSY001_0775 [PPP1C].
MSY001_1322 [SYMPK] binds the complex of MSY001_1937 [CSTF2] + MSY001_1569 [CSTF3].
MSY001_2675 [MSI] binds MSY001_2241 [PABPC].
The complex of MSY001_1146 [UPF1] + MSY001_2200 [UPF2] binds MSY001_1235 [ERF3].
MSY001_1235 [ERF3] binds MSY001_2241 [PABPC].
MSY001_1270 [HBS1] binds MSY001_3354 [PELO].

## Genes
MSY001_3420: uncharacterized protein [K12883]
MSY001_2414: uncharacterized protein [K12877]
MSY001_3181: uncharacterized protein [K13025; EC 5.6.2.7]
MSY001_0256: uncharacterized protein [K18655; EC 5.6.2.7]
MSY001_1155: uncharacterized protein [K18723]
MSY001_2116: uncharacterized protein [K14285]
MSY001_2803: uncharacterized protein [K12812; EC 5.6.2.7]
MSY001_2321: uncharacterized protein [K13171]
MSY001_1141: uncharacterized protein [K00565; EC 2.1.1.56]
MSY001_2132: uncharacterized protein [K14396]
MSY001_0737: uncharacterized protein [K14376; EC 2.7.7.19]
MSY001_0776: uncharacterized protein [K14399; EC 2.7.1.78]
MSY001_3484: uncharacterized protein [K14401]
MSY001_1444: uncharacterized protein [K14402]
MSY001_0201: uncharacterized protein [K14403; EC 3.1.27.-]
MSY001_1002: uncharacterized protein [K14404]
MSY001_1910: uncharacterized protein [K14405]
MSY001_2055: uncharacterized protein [K15541]
MSY001_1365: uncharacterized protein [K15542]
MSY001_1536: uncharacterized protein [K14962]
MSY001_0775: uncharacterized protein [K06269; EC 3.1.3.16]
MSY001_1937: uncharacterized protein [K14407]
MSY001_1569: uncharacterized protein [K14408]
MSY001_1322: uncharacterized protein [K06100]
MSY001_2675: uncharacterized protein [K14411]
MSY001_2241: uncharacterized protein [K13126]
MSY001_1235: uncharacterized protein [K03267]
MSY001_1146: uncharacterized protein [K14326; EC 5.6.2.5, 5.6.2.3]
MSY001_2200: uncharacterized protein [K14327]
MSY001_1489: uncharacterized protein [K04382; EC 3.1.3.16]
MSY001_0485: uncharacterized protein [K03456]
MSY001_2615: uncharacterized protein [K04354]
MSY001_1939: uncharacterized protein [K11584]
MSY001_1270: uncharacterized protein [K14416]
MSY001_3354: uncharacterized protein [K06965]
